L-histidine biosynthesis in Melghiribacillus thermohalophilus

Class: Amino-acid biosynthesis. Proteins placed by automatic annotation (unreviewed entries).

Sub-pathway: L-histidine from 5-phospho-alpha-D-ribose 1-diphosphate
Step 1 of 9: ATP phosphoribosyltransferase (EC 2.4.2.17). Genes: hisG (EDD68_10341, A0A4R3N8I4)
  1-(5-phospho-beta-D-ribosyl)-ATP + diphosphate = 5-phospho-alpha-D-ribose 1-diphosphate + ATP [RHEA:18473]
Step 3 of 9: phosphoribosyl-AMP cyclohydrolase (EC 3.5.4.19); phosphoribosyl-ATP diphosphatase (EC 3.6.1.31). Genes: hisI (EDD68_10335, A0A4R3NE53)
  1-(5-phospho-beta-D-ribosyl)-5'-AMP + H2O = 1-(5-phospho-beta-D-ribosyl)-5-[(5-phospho-beta-D-ribosylamino)methylideneamino]imidazole-4-carboxamide [RHEA:20049]
  1-(5-phospho-beta-D-ribosyl)-ATP + H2O = 1-(5-phospho-beta-D-ribosyl)-5'-AMP + diphosphate + H(+) [RHEA:22828]
Step 4 of 9: 1-(5-phosphoribosyl)-5-[(5-phosphoribosylamino)methylideneamino]imidazole-4-carboxamide isomerase (EC 5.3.1.16). Genes: hisA (EDD68_10337, A0A4R3NA42)
  1-(5-phospho-beta-D-ribosyl)-5-[(5-phospho-beta-D-ribosylamino)methylideneamino]imidazole-4-carboxamide = 5-[(5-phospho-1-deoxy-D-ribulos-1-ylimino)methylamino]-1-(5-phospho-beta-D-ribosyl)imidazole-4-carboxamide [RHEA:15469]
Step 5 of 9: imidazole glycerol-phosphate synthase (EC 4.3.2.10). Genes: hisF (EDD68_10336, A0A4R3N817)
  5-[(5-phospho-1-deoxy-D-ribulos-1-ylimino)methylamino]-1-(5-phospho-beta-D-ribosyl)imidazole-4-carboxamide + L-glutamine = D-erythro-1-(imidazol-4-yl)glycerol 3-phosphate + 5-amino-1-(5-phospho-beta-D-ribosyl)imidazole-4-carboxamide + L-glutamate + H(+) [RHEA:24793]
Step 5 of 9: imidazole glycerol-phosphate synthase (EC 4.3.2.10); glutaminase (EC 3.5.1.2). Genes: hisH (EDD68_10338, A0A4V6P027)
  5-[(5-phospho-1-deoxy-D-ribulos-1-ylimino)methylamino]-1-(5-phospho-beta-D-ribosyl)imidazole-4-carboxamide + L-glutamine = D-erythro-1-(imidazol-4-yl)glycerol 3-phosphate + 5-amino-1-(5-phospho-beta-D-ribosyl)imidazole-4-carboxamide + L-glutamate + H(+) [RHEA:24793]
  L-glutamine + H2O = L-glutamate + NH4(+) [RHEA:15889]
Step 6 of 9: imidazoleglycerol-phosphate dehydratase (EC 4.2.1.19). Genes: hisB (EDD68_10339, A0A4R3NE46)
  D-erythro-1-(imidazol-4-yl)glycerol 3-phosphate = 3-(imidazol-4-yl)-2-oxopropyl phosphate + H2O [RHEA:11040]
Step 7 of 9: histidinol-phosphate transaminase (EC 2.6.1.9). Genes: hisC (EDD68_10334, A0A4R3N837), hisC (EDD68_103127, A0A4R3NED6)
  L-histidinol phosphate + 2-oxoglutarate = 3-(imidazol-4-yl)-2-oxopropyl phosphate + L-glutamate [RHEA:23744]
Step 8 of 9: histidinol-phosphatase (EC 3.1.3.15). Genes: EDD68_10343 (A0A4R3NA22), EDD68_10724 (A0A4V2V218)
  L-histidinol phosphate + H2O = L-histidinol + phosphate [RHEA:14465]
Step 9 of 9: histidinol dehydrogenase (EC 1.1.1.23). Genes: hisD (EDD68_10340, A0A4R3N9Q4)
  L-histidinol + 2 NAD(+) + H2O = L-histidine + 2 NADH + 3 H(+) [RHEA:20641]

Not placed at a step:
Other members. Genes: hisZ (EDD68_10342, A0A4R3NAX3)
